MapMan bin: DNA damage response > nucleotide excision repair (NER) > global genome nucleotide excision repair (GG-NER) > DNA repair protein (XPC)
Species: Populus trichocarpa
Database: MapMan bin assignment (PLAZA 5.0)
Identifier: 14.6.1.2
Parent bin: DNA damage response > nucleotide excision repair (NER) > global genome nucleotide excision repair (GG-NER)

Genes assigned to this bin (1):
- LOC7487392 (DNA repair protein RAD4)
